# DNA damage response > nonhomologous end-joining (NHEJ) repair > Ku70-Ku80 helicase complex > component KU80

Organism: Schrenkiella parvula
Source: MapMan bin assignment (PLAZA 5.0)

Genes assigned to this bin (1):
- Sp1g35020

Identifier: 14.4.1.2
Parent bin: DNA damage response > nonhomologous end-joining (NHEJ) repair > Ku70-Ku80 helicase complex
